# MATN1
Organism: Bos taurus
Protein name: Matrilin-1

Receptors in cell-cell communication lists:
ITGA1: listed by ConnectomeDB2025; inferred from the human pair; PMID 10196235
ITGB1 (Integrin beta-1): listed by ConnectomeDB2025; inferred from the human pair; PMID 10196235